Organism: Glycine max
Source: MapMan bin assignment (PLAZA 5.0)

Genes assigned to this bin (2):
- LOC100796918 (28S ribosomal protein S9, mitochondrial-like)
- LOC100797241 (30S ribosomal protein S9, mitochondrial)

MapMan bin: Protein biosynthesis > organelle machinery > mitochondrial ribosome > small ribosomal subunit proteome > component mtRPS9
Identifier: 17.7.1.2.7
Parent bin: Protein biosynthesis > organelle machinery > mitochondrial ribosome > small ribosomal subunit proteome
